MapMan bin: RNA biosynthesis > RNA polymerase II-dependent transcription > transcription initiation > TFIIh basal transcription factor complex > CAK kinase module > cyclin-dependent kinase component
Species: Solanum lycopersicum
Database: MapMan bin assignment (PLAZA 5.0)
Identifier: 15.3.3.5.2.2
Parent bin: RNA biosynthesis > RNA polymerase II-dependent transcription > transcription initiation > TFIIh basal transcription factor complex > CAK kinase module

Genes assigned to this bin (1):
- LOC101253215 (cyclin-dependent kinase D-3)
